Organism: Oryza barthii. Proteins placed by automatic annotation (unreviewed entries).

Other members. Genes: OBART01G10830 (A0A0D3EM88), OBART03G39030 (A0A0D3FQQ0)

Pathway: protein neddylation (protein modification) in Oryza barthii.
